Organism: Escherichia coli APEC O1. Proteins placed by automatic annotation (unreviewed entries).

Member: phosphate propanoyltransferase (EC 2.3.1.222). Genes: APECO1_2283 (A0A0H2Z5H1)
  propanoyl-CoA + phosphate = propanoyl phosphate + CoA [RHEA:28046]

Pathway: 1,2-propanediol degradation (polyol metabolism) in Escherichia coli APEC O1.
